Organism: Arabidopsis thaliana
Source: MapMan bin assignment (Mercator4 X4, Ensembl Plants 39)

GTP-cyclohydrolase I (1):
- AT3G07270 (GTP cyclohydrolase I)

Dihydroneopterin aldolase (3):
FOLB1, FOLB3, FOLB2

MapMan bin: Coenzyme metabolism > tetrahydrofolate synthesis > pterin synthesis
Identifier: 7.5.2
Parent bin: Coenzyme metabolism > tetrahydrofolate synthesis
Child terms with annotated genes: Coenzyme metabolism > tetrahydrofolate synthesis > pterin synthesis > GTP-cyclohydrolase I (1); Coenzyme metabolism > tetrahydrofolate synthesis > pterin synthesis > dihydroneopterin aldolase (3)
